Glutamate metabolism in Acetanaerobacterium elongatum CGMCC 1 5012
Subsystem of AGORA2 Acetanaerobacterium elongatum CGMCC 1 5012, a genome-scale metabolic model of Acetanaerobacterium elongatum CGMCC 1 5012, version 2.01. It holds 5 reactions and 7 genes.

1. glutamate racemase, EC 5.1.1.3
   D-Glutamate <=> L-glutamate  (cytosol)
   Genes: BLR50_RS13210

2. Glutamine Synthetase, EC 6.3.1.2
   ATP + L-glutamate + Ammonium => ADP + L-glutamine + H+ + phosphate  (cytosol)
   Genes: BLR50_RS04310 or BLR50_RS04350

3. glutaminase, EC 1.4.1.13, 1.4.7.1, 3.5.1.2, 3.5.1.38, 4.3.3.6, 6.3.4.2, 6.3.5.2, 6.3.5.4, 6.3.5.5
   L-glutamine + H2O => L-glutamate + Ammonium  (cytosol)
   Genes: BLR50_RS08055

4. glutamate dehydrogenase (NADP), EC 1.4.1.4
   L-glutamate + H2O + NADP+ <=> 2-Oxoglutarate + H+ + NADPH + Ammonium  (cytosol)
   Genes: BLR50_RS09960

5. L-Glutamate:NADP+ oxidoreductase (transaminating), EC 1.4.1.13
   2 L-glutamate + NADP+ <=> 2-Oxoglutarate + L-glutamine + H+ + NADPH  (cytosol)
   Genes: BLR50_RS09910 and BLR50_RS04320